Organism: Zea mays
Source: MapMan bin assignment (MapMan store resource 537)

Genes assigned to this bin (1):
- LOC100192754 (7-hydroxymethyl chlorophyll a reductase chloroplastic)

MapMan bin: Coenzyme metabolism > chlorophyll metabolism > chlorophyll catabolism > 7-hydroxymethyl chlorophyll(ide) a reductase (HCAR)
Identifier: 7.13.2.3
Parent bin: Coenzyme metabolism > chlorophyll metabolism > chlorophyll catabolism
